AGORA2 Lachnospiraceae nov ERR1203967: Galactose metabolism
Organism: Lachnospiraceae nov ERR1203967
3 reactions and 4 genes.
Reactions are grouped by the subsystem they have in other AGORA2 strains.

1. Galactokinase (GALK), EC 2.7.1.6
   ATP + D-Galactose → ADP + D-galactopyranose 1-phosphate + H+  (cytoplasm)
   Genes: ERR1203967.contigs.RAST.CDS.1433 or ERR1203967.contigs.RAST.CDS.3257

2. Galactose-1-Phosphate Uridylyltransferase (GALT), EC 2.7.7.10, 2.7.7.64
   D-galactopyranose 1-phosphate + H+ + UTP ⇌ Diphosphate + UDP-D-galactose(2-)  (cytoplasm)
   Genes: ERR1203967.contigs.RAST.CDS.3258

3. UDPglucose 4-Epimerase (UDPG4E), EC 5.1.3.2
   UDPglucose ⇌ UDP-D-galactose(2-)  (cytoplasm)
   Genes: ERR1203967.contigs.RAST.CDS.3323